Polyunsaturated fatty acid biosynthesis in Durio zibethinus

Class: Lipid metabolism. Proteins placed by automatic annotation (unreviewed entries).

Other members. Genes: LOC111285613 (A0A6P5XSQ2), LOC111293917 (A0A6P5YQU5), LOC111295947 (A0A6P5YZ59), LOC111296353 (A0A6P5Z0M5), LOC111304019 (A0A6P5ZU43), LOC111304348 (A0A6P5ZUZ0), LOC111310113 (A0A6P6AJE9), LOC111311572 (A0A6P6APR2), LOC111312056 (A0A6P6ASC1)
